Organism: Coffea canephora
Source: MapMan bin assignment (PLAZA 5.0)

Component Tic20-I/IV (1):
Cc08_g08400

Component Tic100 (1):
Cc01_g09830

Component Tic56 (1):
Cc06_g00920

MapMan bin: Protein translocation > chloroplast > inner envelope TIC translocation system > TIC-20 complex
Identifier: 23.1.3.1
Parent bin: Protein translocation > chloroplast > inner envelope TIC translocation system
Child terms with annotated genes: Protein translocation > chloroplast > inner envelope TIC translocation system > TIC-20 complex > component Tic20-I/IV (1); Protein translocation > chloroplast > inner envelope TIC translocation system > TIC-20 complex > component Tic100 (1); Protein translocation > chloroplast > inner envelope TIC translocation system > TIC-20 complex > component Tic56 (1)
